Lipid metabolism > lipid degradation > phospholipase activities > phospholipase A1 activities
Brassica napus, MapMan bin assignment (PLAZA 5.0)

Identifier: 5.7.2.1
Parent bin: Lipid metabolism > lipid degradation > phospholipase activities
Child terms with annotated genes: Lipid metabolism > lipid degradation > phospholipase activities > phospholipase A1 activities > phospholipase A1 (PC-PLA1) (46); Lipid metabolism > lipid degradation > phospholipase activities > phospholipase A1 activities > phospholipase A1 (PA-PLA1) (4); Lipid metabolism > lipid degradation > phospholipase activities > phospholipase A1 activities > phosphatidylglycerol lipase (PLIP1) (8)

Lipid metabolism > lipid degradation > phospholipase activities > phospholipase A1 activities > phospholipase A1 (PC-PLA1) (46):
- A03p51410
- C06p06590
- A01p10570
- C03p20910
- C04p19370
- A06p02490
- C05p04560
- A08p13860
- A10p05390
- C05p04120
- C04p03930
- C01p12510
- C01p25550
- C03p81300
- A03p17840
- A09p25400
- C04p18190
- A01p20370
- A10p04510
- C07p49830
- C06p37680
- C03p20510
- C05p29320
- A05p04980
- C04p69860
- C04p59430
- A04p32350
- C08p02450
- A03p17380
- A05p36750
- A07p09970
- A03p50170
- C07p15220
- BNapus_Darmor_BZH_scaffold_273p00070
- C04p05810
- C05p29430
- A05p14560
- A10p04980
- A08p36060
- C03p44500
- C07p48270
- A04p23270
- A09p36090
- C05p04970
- A05p13830
- C09p47080

Lipid metabolism > lipid degradation > phospholipase activities > phospholipase A1 activities > phospholipase A1 (PA-PLA1) (4):
A01p24750, A08p10530, A09p34710, C05p30730

Lipid metabolism > lipid degradation > phospholipase activities > phospholipase A1 activities > phosphatidylglycerol lipase (PLIP1) (8):
C04p31140, A04p00960, C08p00150, C08p53200, A09p68590, A09p54460, C08p37350, A08p37610
